2093856.3 (emmamglass/ProbioticsAndWomensHealth): Pantothenate and CoA biosynthesis
Organism: Butyricimonas faecalis
11 reactions and 9 genes.
The model file names no subsystems; reactions are grouped by the subsystem or pathway that their identifiers have in BiGG, VMH, KEGG or MetaCyc, so a group may be only a fragment of its pathway.
Identifiers like buy:D8S85_06560 are KEGG genes, often of other species, which seem to stand in for this genome's matching genes.

reaction | equation | compartment | EC | gene rule | PMID
rxn30578_c: 3-CH3-2-OXOBUTANOATE-OH-CH3-XFER-RXN | H2O + 3-Methyl-2-oxobutanoate + 5-10-Methylenetetrahydrofolate <=> 2-Dehydropantoate + Tetrahydrofolate | cytosol | 2.1.2.11 | buy:D8S85_06560 | -
rxn37906_c: (R)-Pantoate:NADP+ 2-oxidoreductase | Pantoate + NADP <=> NADPH + H+ + 2-Dehydropantoate | cytosol | 1.1.1.169 | sdz:Asd1617_00381 | -
rxn02128_c: ATP:pantothenate 4'-phosphotransferase | Pantetheine + ATP <=> Phosphopantetheine + ADP + H+ | cytosol | 2.7.1.33, 2.7.1.34 | buy:D8S85_16885 | -
rxn32643_c: Pantetheine-Phosphate Adenylyltransferase | Phosphopantetheine + ATP => Dephospho-CoA + PPi | cytosol | 2.7.7.3 | buy:D8S85_06670 | -
rxn33067_c: Dephospho-Coa Kinase | ATP + Dephospho-CoA => ADP + CoA + H+ | cytosol | 2.7.1.24 | pdt:Prede_1602 or buy:D8S85_08635 | -
rxn06022_c: [Acyl-carrier-protein] 4'-pantetheine-phosphohydrolase | H2O + ACP <=> apo-ACP + 2 H+ + Phosphopantetheine | cytosol | 3.1.4.14 | buy:D8S85_05335 | -
rxn06023_c: CoA:apo-[acyl-carrier-protein] pantetheinephosphotransferase | CoA + apo-ACP <=> Adenosine 3-5-bisphosphate + ACP | cytosol | 2.7.8.-, 2.7.8.7 | buy:D8S85_10990 | -
rxn12510_c: ATP:pantothenate 4'-phosphotransferase | PAN + ATP <=> ADP + H+ + 4-phosphopantothenate | cytosol | 2.7.1.33 | buy:D8S85_16885 | -
rxn09177_c: (R)-4'-Phosphopantothenate:L-Cysteine Ligase | 4-phosphopantothenate + CTP + L-Cysteine => PPi + CMP + 2 H+ + (R)-4'-Phosphopantothenoyl-L-cysteine | cytosol | 6.3.2.5 | buy:D8S85_08000 | -
rxn02341_c: N-[(R)-4'-Phosphopantothenoyl]-L-cysteine carboxy-lyase | (R)-4'-Phosphopantothenoyl-L-cysteine + H+ => CO2 + Phosphopantetheine | cytosol | 4.1.1.36 | buy:D8S85_08000 | -
rxn03047_c: ATP:pantothenate 4'-phosphotransferase | N-Pantothenoylcysteine + ATP <=> ADP + H+ + (R)-4'-Phosphopantothenoyl-L-cysteine | cytosol | 2.7.1.33 | buy:D8S85_16885 | -